PHAs Metabolism in Devosia crocina IPL20
Subsystem of EMBL GEMs Devosia crocina IPL20, a genome-scale metabolic model of Devosia crocina IPL20. It holds 10 reactions and 1 gene.
The model file names no subsystems; reactions are grouped by the subsystem or pathway that their identifiers have in BiGG, VMH, KEGG or MetaCyc, so a group may be only a fragment of its pathway.

- (R)-3-Hydroxydecanoyl-[acyl-carrier protein] + CoA <=> Acyl carrier protein + (R)-Hydroxydecanoyl-CoA in the cytosol. 3 Hydroxyacyl ACPCoA Transacylase, no gene assigned.
- (R)-3-Hydroxydodecanoyl-[acyl-carrier protein] + CoA <=> Acyl carrier protein + (R)-3-Hydroxydodecanoyl-CoA in the cytosol. 3 Hydroxyacyl ACPCoA Transacylase, no gene assigned.
- (R)-3-Hydroxytetradecanoyl-[acyl-carrier protein] + CoA <=> Acyl carrier protein + (R)-3-hydroxytetradecanoyl-coa in the cytosol. 3 Hydroxyacyl ACPCoA Transacylase, no gene assigned.
- (R)-3-Hydroxyhexanoyl-[acyl-carrier protein] + CoA <=> Acyl carrier protein + (R)-Hydroxyhexanoyl-CoA in the cytosol. 3 Hydroxyacyl ACPCoA Transacylase, no gene assigned.
- (R)-3-Hydroxyoctanoyl-[acyl-carrier protein] + CoA <=> Acyl carrier protein + (R)-Hydroxyoctanoyl-CoA in the cytosol. 3 Hydroxyacyl ACPCoA Transacylase, no gene assigned.
- 3-Oxooctanoyl-CoA + H+ + NADPH <=> NADP+ + (R)-Hydroxyoctanoyl-CoA in the cytosol. 3R  3 Hydroxyacyl CoANADP oxidoreductase (EC 1.1.1.36), encoded by WP_092424321.1.
- 3-Oxohexanoyl-CoA + H+ + NADPH <=> NADP+ + (R)-Hydroxyhexanoyl-CoA in the cytosol. 3R  3 Hydroxyacyl CoANADP oxidoreductase (EC 1.1.1.36), encoded by WP_092424321.1.
- 3-Oxotetradecanoyl-CoA + H+ + NADPH <=> NADP+ + (R)-3-hydroxytetradecanoyl-coa in the cytosol. 3R  3 Hydroxyacyl CoANADP oxidoreductase (EC 1.1.1.36), encoded by WP_092424321.1.
- 3-Oxododecanoyl-CoA + H+ + NADPH <=> NADP+ + (R)-3-Hydroxydodecanoyl-CoA in the cytosol. R  Hydroxyacyl CoANADP oxidoreductase, encoded by WP_092424321.1.
- 3-Oxodecanoyl-CoA + H+ + NADPH <=> NADP+ + (R)-Hydroxydecanoyl-CoA in the cytosol. 3R  3 Hydroxyacyl CoANADP oxidoreductase (EC 1.1.1.36), encoded by WP_092424321.1.